MapMan bin: Protein homeostasis > ubiquitin-proteasome system > ubiquitin-fold protein conjugation > SUMO conjugation (sumoylation) > SUMO E3 ligase activities > E3 ligase (HPY2/NSE2)
Species: Zoysia japonica ssp. nagirizaki
Database: MapMan bin assignment (PLAZA 5.0)
Identifier: 19.2.2.2.4.2
Parent bin: Protein homeostasis > ubiquitin-proteasome system > ubiquitin-fold protein conjugation > SUMO conjugation (sumoylation) > SUMO E3 ligase activities

Genes assigned to this bin (1):
- Zjn_sc00027.1.g01760.1.sm.mkhc
